redox > ascorbate and glutathione > glutathione
Eucalyptus grandis, MapMan bin assignment (MapMan 3, Phytozome 201)

Identifier: 21.2.2
Parent bin: redox > ascorbate and glutathione

Genes assigned to this bin (16):
- LOC104426615 (glutathione reductase, chloroplastic)
- LOC104457021 (probable glutathione peroxidase 4)
- XM_030644340.1
- LOC104437561 (probable phospholipid hydroperoxide glutathione peroxidase)
- LOC104441754 (probable phospholipid hydroperoxide glutathione peroxidase)
- EUGRSUZ_C00955
- LOC104415517 (glutathione synthetase, chloroplastic)
- EUGRSUZ_A00257
- LOC104415525 (glutathione synthetase, chloroplastic)
- LOC104441753 (probable glutathione peroxidase 8)
- LOC104441749 (glutamate--cysteine ligase, chloroplastic)
- LOC104443800 (probable phospholipid hydroperoxide glutathione peroxidase)
- LOC104414377 (glutathione reductase, cytosolic)
- LOC104426681 (protein HUA2-LIKE 3)
- EUGRSUZ_L03417
- XM_030653612.1
